A KEGG organism pathway
Organism: Herbaspirillum sp. meg3 (Prokaryotes > Bacteria > Betaproteobacteria > Herbaspirillum)
Genes are placed on KEGG's reference pathway by orthology. The organism may not use every step.

## Reaction sequence 1
(1) Nitrate <=> Nitrite. Nitrite + Acceptor + H2O <=> Nitrate + Reduced acceptor (R00798, EC 1.7.99.-). Catalysed by assimilatory nitrate reductase catalytic subunit: hmeg3_13205.
(2) Nitrite => Ammonia. Ammonia + 3 NAD+ + 2 H2O <=> Nitrite + 3 NADH + 3 H+ (R00787, EC 1.7.1.15, 1.7.1.4). Catalysed by nitrite reductase (NADH) large subunit: hmeg3_13190; nitrite reductase (NADH) small subunit: nirD (hmeg3_13195); nitrite reductase [NAD(P)H] large subunit: hmeg3_13200. Alternatively: Ammonia + 3 NADP+ + 2 H2O <=> Nitrite + 3 NADPH + 3 H+ (R00789, EC 1.7.1.4). Catalysed by nitrite reductase [NAD(P)H] large subunit: hmeg3_13200.

## Further reactions
- Ammonia => L-Glutamine. ATP + L-Glutamate + Ammonia <=> ADP + Orthophosphate + L-Glutamine (R00253, EC 6.3.1.2). Catalysed by glutamine synthetase: glnA (hmeg3_15470).
- L-Glutamate <=> Ammonia. L-Glutamate + NAD+ + H2O <=> 2-Oxoglutarate + Ammonia + NADH + H+ (R00243, EC 1.4.1.3). Catalysed by glutamate dehydrogenase (NAD(P)+): hmeg3_04665.
- L-Glutamate <=> Ammonia. L-Glutamate + NADP+ + H2O <=> 2-Oxoglutarate + Ammonia + NADPH + H+ (R00248, EC 1.4.1.13, 1.4.1.3). Catalysed by glutamate dehydrogenase (NAD(P)+): hmeg3_04665; glutamate synthase (NADPH) large chain: hmeg3_04280; glutamate synthase (NADPH) small chain: gltD (hmeg3_04285).
- L-Glutamine => L-Glutamate. 2 L-Glutamate + NADP+ <=> L-Glutamine + 2-Oxoglutarate + NADPH + H+ (R00114, EC 1.4.1.13). Catalysed by glutamate synthase (NADPH) large chain: hmeg3_04280; glutamate synthase (NADPH) small chain: gltD.
- CO2 => HCO3-. HCO3- + H+ <=> CO2 + H2O (R10092, EC 4.2.1.1). Catalysed by carbonic anhydrase: hmeg3_01770, hmeg3_20375; carbonic anhydrase: hmeg3_07235; carbonic anhydrase: hmeg3_14000.
- HCO3- + Cyanate => Carbamate. Cyanate + H+ + HCO3- <=> CO2 + Carbamate (R03546, EC 4.2.1.104). Catalysed by cyanate lyase: cynS (hmeg3_17360).
- 2-Nitropropane => Nitrite. Ethylnitronate + Oxygen + Reduced FMN <=> Acetaldehyde + Nitrite + FMN + H2O (R00025, EC 1.13.12.16). Catalysed by nitronate monooxygenase: hmeg3_00550, hmeg3_01595, hmeg3_16560.
- Formamide => Ammonia + Formate. Formamide + H2O <=> Formate + Ammonia (R00524, EC 3.5.1.49). Catalysed by formamidase: hmeg3_01490.
- Nitrile => Ammonia. Nitrile + 2 H2O <=> Carboxylate + Ammonia (R00540, EC 3.5.5.1). Catalysed by nitrilase: hmeg3_03655.

## Other genes on the map
- hmeg3_13185: MFS transporter [K02575]
- hmeg3_17375: nitrate ABC transporter substrate-binding protein [K15576]
- hmeg3_18175: nitrate transporter [K15576]
- ntrB (hmeg3_17370): nitrate ABC transporter, permease protein [K15577]
- ntrB (hmeg3_18170): nitrate ABC transporter, permease protein [K15577]
- hmeg3_17365: nitrate/sulfonate/bicarbonate ABC transporter ATP-binding protein [K15578; EC 7.3.2.4]
- hmeg3_18165: nitrate ABC transporter ATP-binding protein [K15578; EC 7.3.2.4]

The pathway described above: Nitrogen metabolism - Herbaspirillum sp. meg3
KEGG pathway hee00910
Class: Metabolism > Energy metabolism

The biological process of the nitrogen cycle is a complex interplay among different microorganisms catalyzing different reactions, where nitrogen is found in various oxidation states ranging from +5 in nitrate to -3 in ammonia. The core nitrogen cycle involves four reduction pathways and two oxidation pathways. Nitrogen fixation is the process of reducing atmospheric molecular nitrogen to ammonia, a biologically useful reduced form incorporated into amino acids and other vital compounds. The ability of fixing atmospheric nitrogen by the nitrogenase enzyme complex is present in restricted prokaryotes (diazotrophs). The other reduction pathways are assimilatory nitrate reduction and dissimilatory nitrate reduction both for conversion to ammonia, and denitrification. Denitrification is a respiration in which nitrate or nitrite is reduced as a terminal electron acceptor under low oxygen or anoxic conditions, producing gaseous nitrogen compounds (N2, NO and N2O) to the atmosphere. The two oxidation pathways are nitrification and anaerobic ammonium oxidation (anammox). Nitrification is the oxidation of ammonia (NH3) with oxygen into nitrite followed by the oxidation of nitrite into nitrate. The first step is performed by ammonia-oxidizing microorganisms (e.g., Nitrosomonas and Nitrosococcus) and the second step by nitrite-oxidizing microorganisms (e.g., Nitrobacter). Anammox is a biochemical process of oxidizing ammonium (NH4+) into dinitrogen gas (N2) using nitrite as an electron acceptor. It occurs in the anammoxosome, a membrane bound compartment inside the cytoplasm, of anammox bacteria (e.g., Planctomycetes).
